Peroxisome - Weissella hellenica
KEGG pathway whe04146
Organism: Weissella hellenica (Prokaryotes > Bacteria > Bacilli > Weissella)
Genes are placed on KEGG's reference pathway by orthology. The organism may not use every step.
Class: Cellular Processes > Transport and catabolism

[Genes]
* mvk (EFA59_04575): mevalonate kinase [K00869; EC 2.7.1.36]
* EFA59_01585: catalase [K03781; EC 1.11.1.6]
